EMBL GEMs Photobacterium ganghwense DSM 22954: Anaplerotic Reactions
Organism: Photobacterium ganghwense DSM 22954
7 reactions and 10 genes.
The model file names no subsystems; reactions are grouped by the subsystem or pathway that their identifiers have in BiGG, VMH, KEGG or MetaCyc, so a group may be only a fragment of its pathway.

1. Isocitrate lyase, EC 4.1.3.1
   Isocitrate => Glyoxylate + Succinate  (cytosol)
   Genes: WP_047886583.1

2. Malate synthase, EC 2.3.3.9
   Acetyl-CoA + Glyoxylate + H2O => CoA + H+ + L-Malate  (cytosol)
   Genes: WP_047886582.1

3. Malic enzyme (NAD), EC 1.1.1.39
   L-Malate + NAD+ => CO2 + NADH + Pyruvate  (cytosol)
   Genes: WP_047885372.1 or WP_047887176.1

4. Inorganic diphosphatase, EC 3.6.1.1
   H2O + Diphosphate => H+ + 2 Phosphate  (cytosol)
   Genes: WP_047883666.1 or WP_047885638.1 or WP_047886571.1 or WP_047886865.1

5. Inorganic triphosphatase, EC 3.6.1.25
   H2O + Inorganic triphosphate => H+ + Phosphate + Diphosphate  (cytosol)
   Genes: WP_047886571.1 or WP_047886865.1

6. Phosphoenolpyruvate carboxylase, EC 4.1.1.31
   CO2 + H2O + Phosphoenolpyruvate => H+ + Oxaloacetate + Phosphate  (cytosol)
   Genes: WP_047887170.1

7. Phosphoenolpyruvate carboxykinase, EC 4.1.1.49
   ATP + Oxaloacetate => ADP + CO2 + Phosphoenolpyruvate  (cytosol)
   Genes: WP_047887091.1

Genes: WP_047886583.1, WP_047886582.1, WP_047885372.1, WP_047887176.1, WP_047883666.1, WP_047885638.1, WP_047886571.1, WP_047886865.1, WP_047887170.1, WP_047887091.1